Pyrimidine degradation in Liquorilactobacillus mali LM596

Genome GCF_009184705.1 (Bacilli); 5 of 7 orthologous groups present.

- SsuD, Pyrimidine monooxygenase RutA (COG2141; EC 1.14.99.46): LM596_RS00760 (WP_003689063.1, 347 aa)
  (1) uracil + FMNH2 + NADH + O2 = (Z)-3-ureidoacrylate + FMN + NAD(+) + H2O + H(+). (2) thymine + FMNH2 + NADH + O2 = (Z)-2-methylureidoacrylate + FMN + NAD(+) + H2O + H(+)
- PncA, Ureidoacrylate amidohydrolase (COG1335; EC 3.5.1.110): LM596_RS01750 (WP_003689447.1, 182 aa), LM596_RS02290 (WP_003688441.1, 229 aa)
  (1) (Z)-3-ureidoacrylate + H2O + H(+) = (Z)-3-aminoacrylate + NH4(+) + CO2. (2) (Z)-2-methylureidoacrylate + H2O + H(+) = (Z)-2-methylaminoacrylate + NH4(+) + CO2
- RidA, Enamine deaminase RidA (COG0251; EC 3.5.99.10): LM596_RS10530 (WP_003689124.1, 130 aa)
  (1) 2-iminobutanoate + H2O = 2-oxobutanoate + NH4(+). (2) 2-iminopropanoate + H2O = pyruvate + NH4(+)
- NfnB, Malonic semialdehyde reductase (COG0778; EC 1.1.1.298): LM596_RS05145 (WP_003687090.1, 249 aa)
  3-hydroxypropanoate + NADP(+) = 3-oxopropanoate + NADPH + H(+)
- UraA, Xanthine/uracil permease (COG2233): LM596_RS02055 (WP_003688524.1, 431 aa), LM596_RS04180 (WP_010077692.1, 428 aa), LM596_RS09395 (WP_003691501.1, 441 aa)
Not found in this genome: YdfG (COG4221), RutF (COG1853)
